# Cationic antimicrobial peptide (CAMP) resistance - Candidatus Desulfobacillus denitrificans
KEGG pathway ddz01503
Organism: Candidatus Desulfobacillus denitrificans (Prokaryotes > Bacteria > Betaproteobacteria > Desulfobacillus)
Derived from the reference map by orthology, which does not show that the pathway is active here.
Class: Human Diseases > Drug resistance: antimicrobial

Cationic antimicrobial peptides (CAMPs) play an important role in host defense against microbial infection and are key components of the innate immune response. These are found among all classes of life ranging from prokaryotes to humans. In addition to the natural peptides, thousands of synthetic variants have been produced. CAMPs weaken the integrity of the bacterial inner and outer membranes and subsequently kill bacterial cells. On the other hand, bacteria have developed a number of mechanisms against CAMPs. These resistance mechanisms include decreased affinity to CAMPs by substitution of anionic cell surface constituents with cationic molecules; biosynthesis and crosslinking of cell envelope components; external trapping mechanisms that bind or neutralize the CAMPs by direct secretion of proteins, or the release of CAMPs binding molecules from the host cell surface; membrane efflux pumps; and production of peptidases.

Interactions and regulation (reference wiring, genes placed by orthology)
  Key: -> activation, -| inhibition, => induced expression, =| repressed expression, --- binding, -+- dissociation, ..> indirect effect, -/- lost interaction, ... state change.
  DSYM_09820 [acrA]/DSYM_02210 [acrA] --- DSYM_09810 [acrB]
  the complex of DSYM_09820 [acrA]/DSYM_02210 [acrA] + DSYM_09810 [acrB] --- DSYM_23340 [tolC]/DSYM_02270 [tolC]
  DSYM_15390 [lpxA] -> KDO2-lipid A

Genes
  DSYM_18810: 4-deoxy-4-formamido-L-arabinose-phosphoundecaprenol deformylase [K13014; EC 3.5.1.-]
  DSYM_05720: phosphoethanolamine--lipid A transferase [K03760; EC 2.7.8.43]
  DSYM_22660: N-acetylmuramoyl-L-alanine amidase [K01448; EC 3.5.1.28]
  DSYM_15920: protease Do [K04771; EC 3.4.21.107]
  DSYM_05570: DegQ family serine endoprotease [K04771; EC 3.4.21.107]
  DSYM_29800: short-chain dehydrogenase [K03673; EC 1.8.4.15]
  DSYM_09820: efflux transporter periplasmic adaptor subunit [K03585]
  DSYM_02210: RND family efflux transporter, MFP subunit [K03585]
  DSYM_09810: multidrug efflux RND transporter permease subunit [K18138]
  DSYM_23340: outer membrane protein TolC [K12340]
  DSYM_02270: channel protein TolC [K12340]
  DSYM_15390: acyl-ACP--UDP-N-acetylglucosamine O-acyltransferase [K00677; EC 2.3.1.129]
